# Monobactam biosynthesis - Rahnella aceris Y9602
KEGG pathway rah00261
Organism: Rahnella aceris Y9602 (Prokaryotes > Bacteria > Enterobacteria > Rahnella)
The steps and any description are KEGG's general ones. This genome's genes are matched to them by orthology.
Class: Metabolism > Biosynthesis of other secondary metabolites

Monobactams are beta-lactam antibiotics containing a monocyclic beta-lactam nucleus, which is structurally different from penicillin and cephalosporin core structures with another fused ring. This diagram shows biosynthesis of nocardicin A, a naturally occurring monobactam, via the pentapeptide formed by condensation of L-4-hydroxyphenylglycine (L-pHPG), L-arginine and L-serine. Other naturally occurring monobactams are also shown but the biosynthetic pathway is not yet fully characterized. Sulfazecin and other 3-aminomonobactamic acid derivatives are derived from serine or threonine, and tabtoxinine-beta-lactam is a phytotoxin. Aztreonam, a synthetic monobactam originally isolated as SQ 26,180 from Chromobacterium violaceum, is the first clinically used monobactam.

Reactions:
L-Aspartate => 4-Phospho-L-aspartate. ATP + L-Aspartate <=> ADP + 4-Phospho-L-aspartate (R00480, EC 2.7.2.4). Catalysed by aspartate kinase: Rahaq_4101; bifunctional aspartokinase / homoserine dehydrogenase 1: Rahaq_3799; bifunctional aspartokinase / homoserine dehydrogenase 2: Rahaq_4303.
Sulfate => Adenylyl sulfate. ATP + Sulfate <=> Diphosphate + Adenylyl sulfate (R00529, EC 2.7.7.4). Catalysed by sulfate adenylyltransferase subunit 1: Rahaq_0677; sulfate adenylyltransferase subunit 2: Rahaq_0676.
Pyruvate + L-Aspartate 4-semialdehyde => (2S,4S)-4-Hydroxy-2,3,4,5-tetrahydrodipicolinate. L-Aspartate 4-semialdehyde + Pyruvate <=> (2S,4S)-4-Hydroxy-2,3,4,5-tetrahydrodipicolinate + H2O (R10147, EC 4.3.3.7). Catalysed by 4-hydroxy-tetrahydrodipicolinate synthase: Rahaq_2764, Rahaq_3264, Rahaq_3573, Rahaq_4473.
(2S,4S)-4-Hydroxy-2,3,4,5-tetrahydrodipicolinate => 2,3,4,5-Tetrahydrodipicolinate. 2,3,4,5-Tetrahydrodipicolinate + NAD+ + H2O <=> (2S,4S)-4-Hydroxy-2,3,4,5-tetrahydrodipicolinate + NADH + H+ (R04198, EC 1.17.1.8). Catalysed by 4-hydroxy-tetrahydrodipicolinate reductase: Rahaq_3778.
(2S,4S)-4-Hydroxy-2,3,4,5-tetrahydrodipicolinate => 2,3,4,5-Tetrahydrodipicolinate. 2,3,4,5-Tetrahydrodipicolinate + NADP+ + H2O <=> (2S,4S)-4-Hydroxy-2,3,4,5-tetrahydrodipicolinate + NADPH + H+ (R04199, EC 1.17.1.8). Catalysed by 4-hydroxy-tetrahydrodipicolinate reductase: Rahaq_3778.

Other genes on the map:
Rahaq_0201: aspartate-semialdehyde dehydrogenase [K00133; EC 1.2.1.11]
